Lipid metabolism > lipid degradation > sphingolipid degradation > ceramidase activities
Triticum turgidum, MapMan bin assignment (PLAZA 5.0)

Identifier: 5.7.5.2
Parent bin: Lipid metabolism > lipid degradation > sphingolipid degradation
Child terms with annotated genes: Lipid metabolism > lipid degradation > sphingolipid degradation > ceramidase activities > neutral ceramidase (NCER) (4); Lipid metabolism > lipid degradation > sphingolipid degradation > ceramidase activities > alkaline ceramidase (ACER) (2); Lipid metabolism > lipid degradation > sphingolipid degradation > ceramidase activities > alkaline ceramidase (TOD1) (2)

Lipid metabolism > lipid degradation > sphingolipid degradation > ceramidase activities > neutral ceramidase (NCER) (4):
TRITD3Av1G149960 TRITD3Bv1G133030 TRITD5Av1G005650 TRITD5Bv1G004770

Lipid metabolism > lipid degradation > sphingolipid degradation > ceramidase activities > alkaline ceramidase (ACER) (2):
TRITD4Av1G195540, TRITD4Bv1G010390

Lipid metabolism > lipid degradation > sphingolipid degradation > ceramidase activities > alkaline ceramidase (TOD1) (2):
TRITD3Av1G053630, TRITD3Bv1G062890
